Organism: Neisseria arctica. Proteins placed by automatic annotation (unreviewed entries).

Member: D-alanine--D-alanine ligase (EC 6.3.2.4). Genes: ddl (PL75_05590, A0A0J0YS55)
  2 D-alanine + ATP = D-alanyl-D-alanine + ADP + phosphate + H(+) [RHEA:11224]
Member: UDP-N-acetylmuramate dehydrogenase (EC 1.3.1.98). Genes: murB (PL75_02375, A0A0J0YTJ3)
  UDP-N-acetyl-alpha-D-muramate + NADP(+) = UDP-N-acetyl-3-O-(1-carboxyvinyl)-alpha-D-glucosamine + NADPH + H(+) [RHEA:12248]
Member: glutamate racemase (EC 5.1.1.3). Genes: murI (PL75_07575, A0A0J0YR17)
  L-glutamate = D-glutamate [RHEA:12813]
Member: UDP-N-acetylmuramoyl-L-alanine--D-glutamate ligase (EC 6.3.2.9). Genes: murD (PL75_05610, A0A0J1C3W7)
  UDP-N-acetyl-alpha-D-muramoyl-L-alanine + D-glutamate + ATP = UDP-N-acetyl-alpha-D-muramoyl-L-alanyl-D-glutamate + ADP + phosphate + H(+) [RHEA:16429]
Member: UDP-N-acetylglucosamine 1-carboxyvinyltransferase (EC 2.5.1.7). Genes: murA (PL75_10615, A0A0J0YPF0)
  phosphoenolpyruvate + UDP-N-acetyl-alpha-D-glucosamine = UDP-N-acetyl-3-O-(1-carboxyvinyl)-alpha-D-glucosamine + phosphate [RHEA:18681]
Member: UDP-N-acetylmuramate--L-alanine ligase (EC 6.3.2.8). Genes: murC (PL75_05595, A0A0J0YS62)
  UDP-N-acetyl-alpha-D-muramate + L-alanine + ATP = UDP-N-acetyl-alpha-D-muramoyl-L-alanine + ADP + phosphate + H(+) [RHEA:23372]
Member: UDP-N-acetylmuramoyl-L-alanyl-D-glutamate--2,6-diaminopimelate ligase (EC 6.3.2.13). Genes: murE (PL75_05635, A0A0J0YS66)
  UDP-N-acetyl-alpha-D-muramoyl-L-alanyl-D-glutamate + meso-2,6-diaminopimelate + ATP = UDP-N-acetyl-alpha-D-muramoyl-L-alanyl-gamma-D-glutamyl-meso-2,6-diaminopimelate + ADP + phosphate + H(+) [RHEA:23676]
Member: peptidoglycan glycosyltransferase (EC 2.4.99.28). Genes: mrdB (PL75_09855, A0A0J0YPP0), mtgA (PL75_09690, A0A0J0YPS4), PL75_04510 (A0A0J0YSV2), ftsW (PL75_05605, A0A0J1C3U8)
  [GlcNAc-(1->4)-Mur2Ac(oyl-L-Ala-gamma-D-Glu-L-Lys-D-Ala-D-Ala)](n)-di-trans,octa-cis-undecaprenyl diphosphate + beta-D-GlcNAc-(1->4)-Mur2Ac(oyl-L-Ala-gamma-D-Glu-L-Lys-D-Ala-D-Ala)-di-trans,octa-cis-undecaprenyl diphosphate = [GlcNAc-(1->4)-Mur2Ac(oyl-L-Ala-gamma-D-Glu-L-Lys-D-Ala-D-Ala)](n+1)-di-trans,octa-cis-undecaprenyl diphosphate + di-trans,octa-cis-undecaprenyl diphosphate + H(+) [RHEA:23708]
Member: UDP-N-acetylmuramoyl-tripeptide--D-alanyl-D-alanine ligase (EC 6.3.2.10). Genes: murF (PL75_05625, A0A0J0YS56)
  D-alanyl-D-alanine + UDP-N-acetyl-alpha-D-muramoyl-L-alanyl-gamma-D-glutamyl-meso-2,6-diaminopimelate + ATP = UDP-N-acetyl-alpha-D-muramoyl-L-alanyl-gamma-D-glutamyl-meso-2,6-diaminopimeloyl-D-alanyl-D-alanine + ADP + phosphate + H(+) [RHEA:28374]
Member: phospho-N-acetylmuramoyl-pentapeptide-transferase (EC 2.7.8.13). Genes: mraY (PL75_05620, A0A0J0YS85)
  UDP-N-acetyl-alpha-D-muramoyl-L-alanyl-gamma-D-glutamyl-meso-2,6-diaminopimeloyl-D-alanyl-D-alanine + di-trans,octa-cis-undecaprenyl phosphate = di-trans,octa-cis-undecaprenyl diphospho-N-acetyl-alpha-D-muramoyl-L-alanyl-D-glutamyl-meso-2,6-diaminopimeloyl-D-alanyl-D-alanine + UMP [RHEA:28386]
Member: undecaprenyldiphospho-muramoylpentapeptide beta-N-acetylglucosaminyltransferase (EC 2.4.1.227). Genes: murG (PL75_05600, A0A0J0YS89)
  di-trans,octa-cis-undecaprenyl diphospho-N-acetyl-alpha-D-muramoyl-L-alanyl-D-glutamyl-meso-2,6-diaminopimeloyl-D-alanyl-D-alanine + UDP-N-acetyl-alpha-D-glucosamine = di-trans,octa-cis-undecaprenyl diphospho-[N-acetyl-alpha-D-glucosaminyl-(1->4)]-N-acetyl-alpha-D-muramoyl-L-alanyl-D-glutamyl-meso-2,6-diaminopimeloyl-D-alanyl-D-alanine + UDP + H(+) [RHEA:31227]
Other members. Genes: mrdA (PL75_09860, A0A0J0YPM6), penA (PL75_05640, A0A0J0YS94), murJ (PL75_04930, A0A0J0YSE1), PL75_02220 (A0A0J0YTH4)

Pathway: peptidoglycan biosynthesis (cell wall biogenesis) in Neisseria arctica.
